A KEGG organism pathway
Organism: Rhodococcus opacus PD630 (Prokaryotes > Bacteria > Actinomycetota > Rhodococcus)
The steps and any description are KEGG's general ones. This genome's genes are matched to them by orthology.

Reactions:
- UDP-N-acetyl-alpha-D-glucosamine => UDP-3-O-(3-hydroxytetradecanoyl)-N-acetylglucosamine. (3R)-3-Hydroxytetradecanoyl-[acyl-carrier protein] + UDP-N-acetyl-alpha-D-glucosamine <=> Acyl-carrier protein + UDP-3-O-(3-hydroxytetradecanoyl)-N-acetylglucosamine (R04567, EC 2.3.1.129). Catalysed by UDP-N-acetylglucosamine acyltransferase: Pd630_LPD00499.
- Sedoheptulose 7-phosphate <=> D-glycero-beta-D-manno-Heptose 7-phosphate (R05645, EC 5.3.1.28). Catalysed by D-sedoheptulose 7-phosphate isomerase: Pd630_LPD01117.
- Sedoheptulose 7-phosphate <=> D-glycero-alpha-D-manno-Heptose 7-phosphate (R09769, EC 5.3.1.28). Catalysed by D-sedoheptulose 7-phosphate isomerase: Pd630_LPD01117.

Name of this pathway: Lipopolysaccharide biosynthesis - Rhodococcus opacus PD630
KEGG pathway roa00540
Class: Metabolism > Glycan biosynthesis and metabolism

Lipopolysaccharide (LPS) is the major component of the outer membrane of Gram-negative bacteria consisting of three domains: a hydrophobic anchor called lipid A, a non-repeating core oligosaccharide (OS) and a repetitive glycan polymer called O-antigen or O-polysaccharide (O-PS). The enzymes for the biosynthesis of lipid A are well conserved among Gram-negative bacterial species. The core OS connecting lipid A with O-antigen is divided into inner and outer parts. Five core types, K-12 and R1-R4, are identified in Escherichia coli, with the common inner part composed of Kdo (ketodeoxyoctulosonic acid) and Hep (heptose) residues and the outer part made of various sugar residues. O-antigen is the most variable part used for serotyping of pathogenic Escherichia coli, where about 170 types are known. All three domains are involved in toxicity, pathogenicity, antimicrobial resistance and other activities.
